One subsystem of EMBL GEMs Bacillus okuhidensis DSM 13666, a genome-scale metabolic model of Bacillus okuhidensis DSM 13666: 6 reactions and 5 genes.
The model file names no subsystems; reactions are grouped by the subsystem or pathway that their identifiers have in BiGG, VMH, KEGG or MetaCyc, so a group may be only a fragment of its pathway.

- ATP + Deamino-NAD+ + L-Glutamine + H2O => AMP + L-Glutamate + H+ + Nicotinamide adenine dinucleotide + Diphosphate in the cytosol. Nicotinate-mononucleotide adenylyltransferase (EC 6.3.5.1), encoded by mnmA.
- H2O + NMN => Phosphate + N Ribosylnicotinamide C11H15N2O5 in the cytosol. Nicotinamide ribonucleotide phosphohydrolase (EC 3.1.3.5), encoded by FED51_RS05775 or FED51_RS00155.
- Phosphate + N Ribosylnicotinamide C11H15N2O5 <=> H+ + Nicotinamide + Alpha-D-Ribose 1-phosphate in the cytosol. Purine nucleoside phosphorylase (EC 2.4.2.1), encoded by FED51_RS08345 or FED51_RS08340.
- H+ + Nicotinate + Alpha-D-Ribose 1-phosphate => Phosphate + Nicotinate D-ribonucleoside in the cytosol. Nucleotide phosphatase (EC 2.4.2.1), encoded by FED51_RS08345.
- ATP + Nicotinate D-ribonucleoside => ADP + H+ + Nicotinate D-ribonucleotide in the cytosol. Nicotinate D-ribonucleotide synthase (ATP) (EC 2.7.1.173), encoded by FED51_RS05775.
- H2O + Nicotinate D-ribonucleotide => Phosphate + Nicotinate D-ribonucleoside in the cytosol. 5'-nucleotidase (EC 3.1.3.5), encoded by FED51_RS00155.

Genes: mnmA, FED51_RS05775, FED51_RS00155, FED51_RS08345, FED51_RS08340

Subsystem: NAD Metabolism